Pathway: Propanoate metabolism - Papilio xuthus (Asian swallowtail)
KEGG pathway pxu00640
Organism: Papilio xuthus (Asian swallowtail) (Eukaryotes > Animals > Insects > Lepidoptera)
Derived from the reference map by orthology, which does not show that the pathway is active here.
Class: Metabolism > Carbohydrate metabolism

Malonate semialdehyde pathway, propanoyl-CoA => acetyl-CoA (module M00013, complete in this genome)
1. Propanoyl-CoA <=> Propenoyl-CoA. Electron-transferring flavoprotein + Propanoyl-CoA <=> Reduced electron-transferring flavoprotein + Propenoyl-CoA (R04432, EC 1.3.8.1). Catalysed by butyryl-CoA dehydrogenase: Arc42 (106117858). Alternatively: Propanoyl-CoA + Oxygen <=> Propenoyl-CoA + Hydrogen peroxide (R12356, EC 1.3.3.6). Catalysed by acyl-CoA oxidase: 106124469, 106124470, 106124649, 106124814, 106124866, Acox3 (106127198), 106127212.
2. Propenoyl-CoA <=> 3-Hydroxypropionyl-CoA. 3-Hydroxypropionyl-CoA <=> Propenoyl-CoA + H2O (R03045, EC 4.2.1.17). Catalysed by enoyl-CoA hydratase: Echs1 (106119181); enoyl-CoA hydratase / long-chain 3-hydroxyacyl-CoA dehydrogenase: Mtpalpha (106118328).
3. 3-Hydroxypropionyl-CoA => 3-Hydroxypropanoate. 3-Hydroxypropanoate + CoA <=> 3-Hydroxypropionyl-CoA + H2O (R03158, EC 3.1.2.4). Catalysed by 3-hydroxyisobutyryl-CoA hydrolase: Hibch (106116023).
4. 3-Hydroxypropanoate <=> 3-Oxopropanoate. 3-Hydroxypropanoate + NAD+ <=> 3-Oxopropanoate + NADH + H+ (R01608, EC 1.1.1.59). Catalysed by 3-hydroxyisobutyrate/3-hydroxypropionate dehydrogenase: hibadh (106121452).
5. 3-Oxopropanoate => Acetyl-CoA. 3-Oxopropanoate + CoA + NAD+ <=> Acetyl-CoA + CO2 + NADH + H+ (R00705, EC 1.2.1.18, 1.2.1.27). Catalysed by malonate-semialdehyde dehydrogenase (acetylating) / methylmalonate-semialdehyde dehydrogenase: 106121791. Alternatively: 3-Oxopropanoate + CoA + NADP+ <=> Acetyl-CoA + CO2 + NADPH + H+ (R00706, EC 1.2.1.18). Catalysed by malonate-semialdehyde dehydrogenase (acetylating) / methylmalonate-semialdehyde dehydrogenase: 106121791.

Further reactions
- Propanoyl-CoA <=> Propionyladenylate. Propionyladenylate + CoA <=> AMP + Propanoyl-CoA (R00926, EC 6.2.1.1, 6.2.1.17). Catalysed by acetyl-CoA synthetase: AcCoAS (106113879); propionyl-CoA synthetase: 106116839.
- Propionyladenylate <=> Propanoate. ATP + Propanoate <=> Diphosphate + Propionyladenylate (R01354, EC 6.2.1.1, 6.2.1.17). Catalysed by acetyl-CoA synthetase: AcCoAS; propionyl-CoA synthetase: 106116839.
- Thiamin diphosphate + 2-Oxobutanoate => 2-(alpha-Hydroxypropyl)thiamine diphosphate. 2-Oxobutanoate + Thiamin diphosphate <=> 2-(alpha-Hydroxypropyl)thiamine diphosphate + CO2 (R10996, EC 1.2.4.4). Catalysed by 2-oxoisovalerate dehydrogenase E1 component subunit alpha: BckdhA (106116855); 2-oxoisovalerate dehydrogenase E1 component subunit beta: BckdhB (106121306).
- 2-(alpha-Hydroxypropyl)thiamine diphosphate + Enzyme N6-(lipoyl)lysine <=> Enzyme N6-(S-propyldihydrolipoyl)lysine + Thiamin diphosphate (R10997, EC 1.2.4.4). Catalysed by 2-oxoisovalerate dehydrogenase E1 component subunit alpha: BckdhA; 2-oxoisovalerate dehydrogenase E1 component subunit beta: BckdhB.
- Enzyme N6-(S-propyldihydrolipoyl)lysine => Enzyme N6-(dihydrolipoyl)lysine + Propanoyl-CoA. Propanoyl-CoA + Enzyme N6-(dihydrolipoyl)lysine <=> CoA + Enzyme N6-(S-propyldihydrolipoyl)lysine (R10998, EC 2.3.1.168). Catalysed by 2-oxoisovalerate dehydrogenase E2 component (dihydrolipoyl transacylase): Dbct (106125440).
- Enzyme N6-(dihydrolipoyl)lysine => Enzyme N6-(lipoyl)lysine. Enzyme N6-(dihydrolipoyl)lysine + NAD+ <=> Enzyme N6-(lipoyl)lysine + NADH + H+ (R07618, EC 1.8.1.4). Catalysed by dihydrolipoyl dehydrogenase: DLDH (106125487).
- beta-Alanine <=> 3-Oxopropanoate. beta-Alanine + 2-Oxoglutarate <=> 3-Oxopropanoate + L-Glutamate (R00908, EC 2.6.1.19). Catalysed by 4-aminobutyrate aminotransferase / (S)-3-amino-2-methylpropionate transaminase: Gabat (106128442).
- Acetyl-CoA => Malonyl-CoA. ATP + Acetyl-CoA + HCO3- <=> ADP + Orthophosphate + Malonyl-CoA (R00742, EC 6.4.1.2). Catalysed by acetyl-CoA carboxylase / biotin carboxylase 1: ACC (106124260).
- (S)-Methylmalonate semialdehyde => Propanoyl-CoA. (S)-Methylmalonate semialdehyde + CoA + NAD+ <=> Propanoyl-CoA + CO2 + NADH + H+ (R00935, EC 1.2.1.27). Catalysed by malonate-semialdehyde dehydrogenase (acetylating) / methylmalonate-semialdehyde dehydrogenase: 106121791.
- Succinate <=> Succinyl-CoA. GTP + Succinate + CoA <=> GDP + Orthophosphate + Succinyl-CoA (R00432, EC 6.2.1.4). Catalysed by succinyl-CoA synthetase alpha subunit: 106116677; succinyl-CoA synthetase beta subunit: ScsbetaG (106117118), ScsbetaA (106117359).
- 2-Hydroxybutanoic acid <=> 2-Oxobutanoate. 2-Hydroxybutanoic acid + NAD+ <=> 2-Oxobutanoate + NADH + H+ (R01000, EC 1.1.1.27). Catalysed by L-lactate dehydrogenase: Ldh (106113743).

Modules complete in this genome
- Malonate semialdehyde pathway, propanoyl-CoA => acetyl-CoA (M00013)
